Clusters of the STRING functional association network
Organism: Pristionchus pacificus
Each line gives the genes, then the name.

WBGene00202735, WBGene00272297, WBGene00276981, WBGene00276797, WBGene00094947, WBGene00100071, WBGene00101140, WBGene00102037, WBGene00104537, WBGene00108337, WBGene00109634, WBGene00110269 -> Mixed, incl. Ionotropic glutamate receptor activity, and Papain family cysteine protease
WBGene00202735, WBGene00094947, WBGene00100071, WBGene00108337, WBGene00110269 -> Ionotropic glutamate receptor activity
WBGene00204968, WBGene00272063, WBGene00277028, WBGene00278618, WBGene00283847, WBGene00091544, WBGene00091550, WBGene00091553, WBGene00093328, WBGene00094603, WBGene00094723, WBGene00101582, WBGene00102173, WBGene00103730, WBGene00107209, WBGene00107955, WBGene00109370, WBGene00115724, WBGene00115936, WBGene00116105 -> Mixed, incl. Acid phosphatase activity, and Anchored component of membrane
WBGene00277740, WBGene00279003, WBGene00280393, WBGene00279440, WBGene00281695, WBGene00089749, WBGene00092927, WBGene00094741, WBGene00094744, WBGene00095876, WBGene00096081, WBGene00097328, WBGene00099347, WBGene00105058, WBGene00106374, WBGene00106431, WBGene00106641, WBGene00107248, WBGene00110893, WBGene00110985, WBGene00112181, WBGene00112307, WBGene00113394, WBGene00116955 -> Mixed, incl. Glutathione S-transferase N-terminal domain , and Germ-line stem cell population maintenance
WBGene00279003, WBGene00279440, WBGene00281695, WBGene00092927, WBGene00094741, WBGene00094744, WBGene00097328, WBGene00105058, WBGene00106431, WBGene00110893, WBGene00110985, WBGene00112307, WBGene00113394 -> Glutathione S-transferase N-terminal domain , and Detoxification of copper ion
WBGene00279003, WBGene00279440, WBGene00281695, WBGene00092927, WBGene00094741, WBGene00094744, WBGene00106431, WBGene00112307 -> Glutathione S-transferase, C-terminal domain
WBGene00272063, WBGene00277028, WBGene00278618, WBGene00283847, WBGene00091544, WBGene00091553, WBGene00093328, WBGene00094603, WBGene00094723, WBGene00102173, WBGene00103730, WBGene00107209, WBGene00109370, WBGene00116105 -> Mixed, incl. Acid phosphatase activity, and Long-term synaptic depression
WBGene00277740, WBGene00280393, WBGene00089749, WBGene00095876, WBGene00096081, WBGene00099347, WBGene00106374, WBGene00106641, WBGene00107248, WBGene00112181, WBGene00116955 -> Mixed, incl. Germ-line stem cell population maintenance, and Deltamethrin resistance
WBGene00272063, WBGene00091553, WBGene00093328, WBGene00094723, WBGene00102173, WBGene00116105 -> Mixed, incl. Acid phosphatase activity, and Long-term synaptic depression
WBGene00277740, WBGene00280393, WBGene00096081, WBGene00106641, WBGene00107248, WBGene00112181 -> Mixed, incl. Deltamethrin resistance, and Heme transport
WBGene00271947, WBGene00277068, WBGene00278612, WBGene00277316, WBGene00281898, WBGene00092096, WBGene00096739, WBGene00100580, WBGene00107220, WBGene00109813 -> Lipase (class 2)
WBGene00277068, WBGene00277316, WBGene00281898, WBGene00092096, WBGene00096739 -> Mixed, incl. Positive regulation of meiosis I, and 2OG-Fe(II) oxygenase superfamily
WBGene00272072, WBGene00274272, WBGene00089891, WBGene00111238, WBGene00117464 -> Uncharacterized
WBGene00205224, WBGene00272174, WBGene00273111, WBGene00273540, WBGene00273930, WBGene00274025, WBGene00274045, WBGene00273738, WBGene00274100, WBGene00274780, WBGene00275552, WBGene00274889, WBGene00274621, WBGene00274706, WBGene00276332, WBGene00275693, WBGene00275596, WBGene00275963, WBGene00276003, WBGene00278112, WBGene00278137, WBGene00276729, WBGene00278487, WBGene00278937, WBGene00277855, WBGene00279404, WBGene00279469, WBGene00281072, WBGene00281152, WBGene00281703, WBGene00281628, WBGene00282553, WBGene00090918, WBGene00091087, WBGene00091755, WBGene00092112, WBGene00096913, WBGene00099662, WBGene00099825, WBGene00102353 -> Nitrate metabolic process
WBGene00205224, WBGene00272174, WBGene00273540, WBGene00273930, WBGene00274025, WBGene00273738, WBGene00274100, WBGene00274780, WBGene00275552, WBGene00274889, WBGene00274621, WBGene00274706, WBGene00276332, WBGene00275693, WBGene00275963, WBGene00276003, WBGene00278112, WBGene00278137, WBGene00276729, WBGene00278487, WBGene00278937, WBGene00277855, WBGene00281072, WBGene00281152, WBGene00281703, WBGene00281628, WBGene00282553, WBGene00090918, WBGene00091087, WBGene00091755, WBGene00092112, WBGene00096913, WBGene00099662, WBGene00099825, WBGene00102353 -> Nitrate metabolic process
WBGene00205224, WBGene00272174, WBGene00273540, WBGene00273930, WBGene00274025, WBGene00273738, WBGene00274100, WBGene00274780, WBGene00275552, WBGene00274889, WBGene00274621, WBGene00274706, WBGene00276332, WBGene00275693, WBGene00275963, WBGene00278112, WBGene00278137, WBGene00276729, WBGene00278937, WBGene00277855, WBGene00281072, WBGene00281152, WBGene00281628, WBGene00090918, WBGene00091087, WBGene00091755, WBGene00092112, WBGene00096913, WBGene00099662, WBGene00099825 -> Nitrate metabolic process
WBGene00205224, WBGene00272174, WBGene00273540, WBGene00273930, WBGene00274025, WBGene00273738, WBGene00274100, WBGene00274621, WBGene00274706, WBGene00276332, WBGene00275963, WBGene00278112, WBGene00278137, WBGene00278937, WBGene00277855, WBGene00281072, WBGene00281152, WBGene00281628, WBGene00090918, WBGene00091087, WBGene00091755, WBGene00092112, WBGene00096913, WBGene00099662, WBGene00099825 -> Nitrate metabolic process, and Replication fork protection
WBGene00205224, WBGene00272174, WBGene00273540, WBGene00273930, WBGene00273738, WBGene00274100, WBGene00274706, WBGene00276332, WBGene00278937, WBGene00277855, WBGene00281072, WBGene00281152, WBGene00281628, WBGene00090918, WBGene00091087, WBGene00091755, WBGene00092112, WBGene00096913, WBGene00099662, WBGene00099825 -> Nitrate metabolic process, and Replication fork protection
WBGene00205224, WBGene00273930, WBGene00273738, WBGene00276332, WBGene00278937, WBGene00277855, WBGene00281072, WBGene00281152, WBGene00281628, WBGene00091087, WBGene00091755, WBGene00092112, WBGene00096913, WBGene00099662, WBGene00099825 -> Nitrate metabolic process, and Replication fork protection
WBGene00205224, WBGene00276332, WBGene00277855, WBGene00281072, WBGene00281152, WBGene00281628, WBGene00091755, WBGene00092112, WBGene00096913, WBGene00099825 -> Mixed, incl. Replication fork protection, and Nitrate metabolic process
WBGene00205224, WBGene00276332, WBGene00277855, WBGene00091755, WBGene00096913 -> Mixed, incl. Replication fork protection, and Muscle organ morphogenesis
WBGene00277028, WBGene00278618, WBGene00091544, WBGene00094603, WBGene00103730 -> Mixed, incl. Purple acid Phosphatase, N-terminal domain, and Ferric iron binding
WBGene00204233, WBGene00284380, WBGene00096576, WBGene00114011, WBGene00116495, WBGene00117712 -> Mixed, incl. Collagen-activated signaling pathway, and Gamma-glutamyl cyclotransferase, AIG2-like
WBGene00092143, WBGene00097049, WBGene00097050, WBGene00109545, WBGene00114489 -> Mixed, incl. The THAP domain is a putative DNA-binding domain (DBD) and probably also binds a zinc ion. It features the conserved C2CH architecture (consensus sequence: Cys - 2-4 residues - Cys - 35-50 residues - Cys - 2 residues - His). Other universal features ...
WBGene00273426, WBGene00281571, WBGene00284651, WBGene00091468, WBGene00094680, WBGene00099156, WBGene00104993, WBGene00108399, WBGene00109307, WBGene00111693, WBGene00115141, WBGene00117536, WBGene00117542 -> Caenorhabditis elegans Her-1, and CX module
WBGene00091468, WBGene00099156, WBGene00109307, WBGene00111693, WBGene00115141 -> Caenorhabditis elegans Her-1
WBGene00204141, WBGene00205960, WBGene00206133, WBGene00274582, WBGene00277820, WBGene00279484, WBGene00278696, WBGene00279884, WBGene00279914, WBGene00279336, WBGene00279400, WBGene00280005, WBGene00281229, WBGene00281843, WBGene00093308, WBGene00095447, WBGene00097570, WBGene00098603, WBGene00115374, WBGene00119135 -> Serpentine type 7TM GPCR chemoreceptor Srsx
WBGene00204141, WBGene00206133, WBGene00274582, WBGene00277820, WBGene00279484, WBGene00279884, WBGene00279914, WBGene00279400, WBGene00280005, WBGene00281229, WBGene00281843, WBGene00093308, WBGene00097570, WBGene00098603, WBGene00115374 -> Serpentine type 7TM GPCR chemoreceptor Srsx
WBGene00206133, WBGene00274582, WBGene00277820, WBGene00279884, WBGene00279914, WBGene00279400, WBGene00280005, WBGene00281229, WBGene00097570, WBGene00098603 -> Serpentine type 7TM GPCR chemoreceptor Srsx
WBGene00274582, WBGene00277820, WBGene00279914, WBGene00279400, WBGene00281229 -> Serpentine type 7TM GPCR chemoreceptor Srsx
WBGene00277367, WBGene00092566, WBGene00092939, WBGene00103680, WBGene00106163, WBGene00109317 -> Mostly uncharacterized, incl. Transthyretin-like family
WBGene00273961, WBGene00276251, WBGene00278761, WBGene00096313, WBGene00105395 -> Uncharacterized
WBGene00272634, WBGene00273136, WBGene00274470, WBGene00275191, WBGene00279457, WBGene00090143, WBGene00092708, WBGene00099546, WBGene00112465, WBGene00113020 -> N-terminal domain in C. elegans NRF-6 (Nose Resistant to Fluoxetine-4) and NDG-4 (resistant to nordihydroguaiaretic acid-4)., and Acyltransferase family
WBGene00272634, WBGene00275191, WBGene00090143, WBGene00099546, WBGene00112465 -> Acyltransferase family
WBGene00272837, WBGene00276507, WBGene00278800, WBGene00116162, WBGene00116937 -> Mixed, incl. BED zinc finger, and DDE transposase sub-family
WBGene00276893, WBGene00277024, WBGene00280187, WBGene00092289, WBGene00098950, WBGene00101800, WBGene00102402, WBGene00105415, WBGene00114864, WBGene00118168, WBGene00118515 -> Mixed, incl. Phospholipase B, and Glycerophosphoryl diester phosphodiesterase family
WBGene00276893, WBGene00277024, WBGene00101800, WBGene00102402, WBGene00118168 -> Glycerophosphoryl diester phosphodiesterase family, and Alkaline phosphatase homologues
WBGene00275427, WBGene00275094, WBGene00276229, WBGene00277214, WBGene00277838, WBGene00278715, WBGene00281647, WBGene00090588, WBGene00090958, WBGene00097914, WBGene00105007, WBGene00106561, WBGene00107839, WBGene00109138, WBGene00109296, WBGene00114218, WBGene00115727 -> Mostly uncharacterized, incl. Signaling by NOTCH1, and Respiratory system development
WBGene00275427, WBGene00275094, WBGene00276229, WBGene00277214, WBGene00277838, WBGene00281647, WBGene00090588, WBGene00107839, WBGene00109138, WBGene00109296, WBGene00114218, WBGene00115727 -> Mostly uncharacterized, incl. Signaling by NOTCH1, and Respiratory system development
WBGene00277838, WBGene00281647, WBGene00109138, WBGene00109296, WBGene00114218, WBGene00115727 -> Mixed, incl. Signaling by NOTCH1, and Respiratory system development
